MapMan bin: Vesicle trafficking > endocytic trafficking > ubiquitylated cargo adaptation > cargo deubiquitination
Species: Setaria viridis
Database: MapMan bin assignment (PLAZA 5.0)
Identifier: 22.4.3.2
Parent bin: Vesicle trafficking > endocytic trafficking > ubiquitylated cargo adaptation
Child terms with annotated genes: Vesicle trafficking > endocytic trafficking > ubiquitylated cargo adaptation > cargo deubiquitination > deubiquitinase (AMSH) (3); Vesicle trafficking > endocytic trafficking > ubiquitylated cargo adaptation > cargo deubiquitination > deubiquitinase recruiting protein (BRO1) (1)

Vesicle trafficking > endocytic trafficking > ubiquitylated cargo adaptation > cargo deubiquitination > deubiquitinase (AMSH) (3):
- LOC117855986 (AMSH-like ubiquitin thioesterase 2)
- LOC117857203 (AMSH-like ubiquitin thioesterase 3)
- LOC117858111 (AMSH-like ubiquitin thioesterase 3)

Vesicle trafficking > endocytic trafficking > ubiquitylated cargo adaptation > cargo deubiquitination > deubiquitinase recruiting protein (BRO1) (1):
- LOC117839661 (vacuolar-sorting protein BRO1)
